Organism: Saccharothrix violaceirubra. Proteins placed by automatic annotation (unreviewed entries).

Sub-pathway: AMP from IMP
Step 1 of 2: adenylosuccinate synthase (EC 6.3.4.4). Genes: purA (F4559_006852, A0A7W7TAE3), purA (F4559_003469, A0A7W7WW88)
  IMP + L-aspartate + GTP = N(6)-(1,2-dicarboxyethyl)-AMP + GDP + phosphate + 2 H(+) [RHEA:15753]
Step 2 of 2: adenylosuccinate lyase (EC 4.3.2.2). Genes: F4559_006877 (A0A7W7TAG7)
  N(6)-(1,2-dicarboxyethyl)-AMP = fumarate + AMP [RHEA:16853]
  (2S)-2-[5-amino-1-(5-phospho-beta-D-ribosyl)imidazole-4-carboxamido]succinate = 5-amino-1-(5-phospho-beta-D-ribosyl)imidazole-4-carboxamide + fumarate [RHEA:23920]

Pathway: AMP biosynthesis via de novo pathway (purine metabolism) in Saccharothrix violaceirubra.
